FMN biosynthesis in Amycolatopsis methanolica 239

Class: Cofactor biosynthesis. Proteins placed by automatic annotation (unreviewed entries).

Sub-pathway: FMN from riboflavin (ATP route)
Step 1 of 1: riboflavin kinase (EC 2.7.1.26); FAD synthase (EC 2.7.7.2). Genes: ribF (AMETH_2460, A0A076MY34)
  riboflavin + ATP = FMN + ADP + H(+) [RHEA:14357]
  FMN + ATP + H(+) = FAD + diphosphate [RHEA:17237]
